S-adenosyl-L-methionine biosynthesis in Microvirga lotononidis

Class: Amino-acid biosynthesis. Proteins placed by automatic annotation (unreviewed entries).

Sub-pathway: S-adenosyl-L-methionine from L-methionine
Step 1 of 1: methionine adenosyltransferase (EC 2.5.1.6). Genes: metK (MicloDRAFT_00016870, I4YZ23)
  L-methionine + ATP + H2O = S-adenosyl-L-methionine + phosphate + diphosphate [RHEA:21080]
